EMBL GEMs Micromonospora avicenniae DSM 45758: Pyruvate metabolism
Organism: Micromonospora avicenniae DSM 45758
10 reactions and 13 genes.
The model file names no subsystems; reactions are grouped by the subsystem or pathway that their identifiers have in BiGG, VMH, KEGG or MetaCyc, so a group may be only a fragment of its pathway.

1. Acetate kinase, EC 2.7.2.15
   Acetate + ATP <-> Acetyl phosphate + ADP  (cytosol)
   Genes: WP_076472073.1

2. Phosphotransacetylase, EC 2.3.1.8
   Acetyl-CoA + Phosphate <-> Acetyl phosphate + CoA  (cytosol)
   Genes: WP_076472072.1

3. Acetyl-CoA synthetase, EC 6.2.1.1
   Acetate + ATP + CoA -> Acetyl-CoA + AMP + Diphosphate  (cytosol)
   Genes: WP_076469187.1 or WP_076471208.1

4. Acetaldehyde dehydrogenase (acetylating), EC 1.2.1.10
   Acetaldehyde + CoA + NAD+ <-> Acetyl-CoA + H+ + NADH  (cytosol)
   Genes: WP_084753088.1

5. Lactate racemase, EC 5.1.2.1
   L-Lactate <-> D-Lactate  (cytosol)

6. D-Lactaldehyde NAD+ oxidoreductase (glutathione-formylating)
   Reduced glutathione + D-Lactaldehyde + NAD+ <-> H+ + (R)-S-Lactoylglutathione + NADH  (cytosol)
   Genes: WP_076469386.1 or WP_076471575.1 or WP_076473063.1

7. Pyruvate flavodoxin oxidoreductase, EC 1.2.7.-, 1.2.7.1
   CoA + H+ + Pyruvate + Flavodoxin (oxidized) - obsolete -> Acetyl-CoA + CO2 + Flavodoxin (reduced) - obsolete  (cytosol)
   Genes: WP_076471636.1 and WP_076472717.1

8. Pyruvate decarboxylase, EC 4.1.1.1
   H+ + Pyruvate -> Acetaldehyde + CO2  (cytosol)
   Genes: WP_076469386.1

9. Alcohol dehydrogenase  reverse rxn  acetaldehyde   ethanol, EC 1.1.1.71
   Acetaldehyde + H+ + NADH -> Ethanol + NAD+  (cytosol)
   Genes: WP_076470018.1 or WP_076473821.1 or WP_076474067.1

10. Alcohol dehydrogenase (ethanol), EC 1.1.1.71
   Ethanol + NAD+ <-> Acetaldehyde + H+ + NADH  (cytosol)
   Genes: WP_076469386.1 or WP_076470018.1 or WP_076473821.1 or WP_076474067.1